Organism: Trichophyton soudanense CBS 452.61. Proteins placed by automatic annotation (unreviewed entries).

Member: gluconokinase (EC 2.7.1.12). Genes: H105_01695 (A0A022Y249)
  D-gluconate + ATP = 6-phospho-D-gluconate + ADP + H(+) [RHEA:19433]

Pathway: D-gluconate degradation (carbohydrate acid metabolism) in Trichophyton soudanense CBS 452.61.
